A KEGG organism pathway
Organism: Ruegeria conchae (Prokaryotes > Bacteria > Alphaproteobacteria > Ruegeria)
The steps and any description are KEGG's general ones. This genome's genes are matched to them by orthology.

Reaction sequence 1 (genes listed for only part of it)
1) Chorismate <=> 4-Hydroxybenzoate. Reaction R01302. No gene is listed for this step.
2) 4-Hydroxybenzoate + all-trans-Polyprenyl diphosphate => 4-Hydroxy-3-polyprenylbenzoate. all-trans-Polyprenyl diphosphate + 4-Hydroxybenzoate <=> 4-Hydroxy-3-polyprenylbenzoate + Diphosphate (R05000, EC 2.5.1.39). Catalysed by 4-hydroxybenzoate polyprenyltransferase: ubiA (K3740_00990).
3) 4-Hydroxy-3-polyprenylbenzoate => 2-Polyprenylphenol. Reaction R04985. No gene is listed for this step.
4) 2-Polyprenylphenol => 2-Polyprenyl-6-hydroxyphenol. Reaction R08768. No gene is listed for this step.
5) 2-Polyprenyl-6-hydroxyphenol => 2-Polyprenyl-6-methoxyphenol. 2-Polyprenyl-6-hydroxyphenol + S-Adenosyl-L-methionine <=> 2-Polyprenyl-6-methoxyphenol + S-Adenosyl-L-homocysteine (R08769, EC 2.1.1.222). Catalysed by 2-polyprenyl-6-hydroxyphenyl methylase / 3-demethylubiquinone-9 3-methyltransferase: ubiG (K3740_19165).
6) 2-Polyprenyl-6-methoxyphenol => 2-Methoxy-6-all-trans-polyprenyl-1,4-benzoquinol. 2-Polyprenyl-6-methoxyphenol + Oxygen <=> 2-Methoxy-6-all-trans-polyprenyl-1,4-benzoquinol + H2O (R12658, EC 1.14.13.-). Catalysed by 2-octaprenyl-6-methoxyphenol hydroxylase: K3740_06560, K3740_15845.
7) 2-Methoxy-6-all-trans-polyprenyl-1,4-benzoquinol => 5-Methoxy-2-methyl-3-(all-trans-polyprenyl)benzene-1,4-diol. S-Adenosyl-L-methionine + 2-Methoxy-6-all-trans-polyprenyl-1,4-benzoquinol <=> S-Adenosyl-L-homocysteine + 5-Methoxy-2-methyl-3-(all-trans-polyprenyl)benzene-1,4-diol (R09737, EC 2.1.1.201). Catalysed by demethylmenaquinone methyltransferase / 2-methoxy-6-polyprenyl-1,4-benzoquinol methylase: ubiE (K3740_19235).
8) 5-Methoxy-2-methyl-3-(all-trans-polyprenyl)benzene-1,4-diol => 3-Demethylubiquinol. Reaction R12067. No gene is listed for this step.
9) 3-Demethylubiquinol => Ubiquinol. S-Adenosyl-L-methionine + 3-Demethylubiquinol <=> S-Adenosyl-L-homocysteine + Ubiquinol (R12657, EC 2.1.1.64). Catalysed by 2-polyprenyl-6-hydroxyphenyl methylase / 3-demethylubiquinone-9 3-methyltransferase: ubiG.

Further reactions
Demethylmenaquinol => Menaquinol. Demethylmenaquinol + S-Adenosyl-L-methionine <=> Menaquinol + S-Adenosyl-L-homocysteine (R09736, EC 2.1.1.163). Catalysed by demethylmenaquinone methyltransferase / 2-methoxy-6-polyprenyl-1,4-benzoquinol methylase: ubiE.
3-(4-Hydroxyphenyl)pyruvate => Homogentisate. 3-(4-Hydroxyphenyl)pyruvate + Oxygen <=> Homogentisate + CO2 (R02521, EC 1.13.11.27). Catalysed by 4-hydroxyphenylpyruvate dioxygenase: hppD (K3740_06865).
2-Polyprenyl-6-methoxyphenol + Oxygen <=> 2-Polyprenyl-6-methoxy-1,4-benzoquinone + H2O (R08773, EC 1.14.13.-). Catalysed by 2-octaprenyl-6-methoxyphenol hydroxylase: K3740_06560, K3740_15845.
2-Polyprenyl-6-methoxy-1,4-benzoquinone + S-Adenosyl-L-methionine <=> 2-Polyprenyl-3-methyl-6-methoxy-1,4-benzoquinone + S-Adenosyl-L-homocysteine (R08774). Catalysed by demethylmenaquinone methyltransferase / 2-methoxy-6-polyprenyl-1,4-benzoquinol methylase: ubiE.

This pathway is Ubiquinone and other terpenoid-quinone biosynthesis - Ruegeria conchae.
KEGG pathway rcon00130
Class: Metabolism > Metabolism of cofactors and vitamins
